Organism: Halopseudomonas oceani. Proteins placed by automatic annotation (unreviewed entries).

Member: phosphogluconate dehydratase (EC 4.2.1.12). Genes: edd (C1949_07575, A0A2P4EWC6)
  6-phospho-D-gluconate = 2-dehydro-3-deoxy-6-phospho-D-gluconate + H2O [RHEA:17277]

Pathway: Entner-Doudoroff pathway (carbohydrate metabolism) in Halopseudomonas oceani.
